NAD(+) biosynthesis in Petrocella atlantisensis

Class: Cofactor biosynthesis. Proteins placed by automatic annotation (unreviewed entries).

Sub-pathway: iminoaspartate from L-aspartate (dehydrogenase route)
Step 1 of 1: aspartate dehydrogenase (EC 1.4.1.21). Genes: nadX (PATL70BA_1256, A0A3P7RWK1)
  L-aspartate + NAD(+) + H2O = oxaloacetate + NH4(+) + NADH + H(+) [RHEA:11788]
  L-aspartate + NADP(+) + H2O = oxaloacetate + NH4(+) + NADPH + H(+) [RHEA:11784]

Sub-pathway: iminoaspartate from L-aspartate (oxidase route)
Step 1 of 1: L-aspartate oxidase (EC 1.4.3.16). Genes: nadB (PATL70BA_0015, A0A3P7RS51)
  L-aspartate + O2 = iminosuccinate + H2O2 [RHEA:25876]

Sub-pathway: nicotinate D-ribonucleotide from nicotinate
Step 1 of 1: nicotinate phosphoribosyltransferase (EC 6.3.4.21). Genes: pncB (PATL70BA_2323, A0A3P7RZZ1)
  5-phospho-alpha-D-ribose 1-diphosphate + nicotinate + ATP + H2O = nicotinate beta-D-ribonucleotide + ADP + phosphate + diphosphate [RHEA:36163]

Sub-pathway: quinolinate from iminoaspartate
Step 1 of 1: quinolinate synthase (EC 2.5.1.72). Genes: nadA (PATL70BA_0016, A0A3P7P667)
  iminosuccinate + dihydroxyacetone phosphate = quinolinate + phosphate + 2 H2O + H(+) [RHEA:25888]

Sub-pathway: nicotinate D-ribonucleotide from quinolinate
Step 1 of 1: nicotinate-nucleotide diphosphorylase (carboxylating) (EC 2.4.2.19). Genes: nadC (PATL70BA_0014, A0A3P7PRN3)
  nicotinate beta-D-ribonucleotide + CO2 + diphosphate = quinolinate + 5-phospho-alpha-D-ribose 1-diphosphate + 2 H(+) [RHEA:12733]

Sub-pathway: deamido-NAD(+) from nicotinate D-ribonucleotide
Step 1 of 1: nicotinate-nucleotide adenylyltransferase (EC 2.7.7.18). Genes: nadD (PATL70BA_0166, A0A3P7PAP7)
  nicotinate beta-D-ribonucleotide + ATP + H(+) = deamido-NAD(+) + diphosphate [RHEA:22860]

Sub-pathway: NAD(+) from deamido-NAD(+) (L-Gln route)
Step 1 of 1: NAD(+) synthase (glutamine-hydrolyzing) (EC 6.3.5.1). Genes: nadE (PATL70BA_3394, A0A3P7S3C3)
  deamido-NAD(+) + L-glutamine + ATP + H2O = L-glutamate + AMP + diphosphate + NAD(+) + H(+) [RHEA:24384]
